A KEGG organism pathway
Organism: Geobacillus icigianus (Prokaryotes > Bacteria > Bacilli > Geobacillus)
Genes are placed on KEGG's reference pathway by orthology. The organism may not use every step.
Only part of this genome's gene assignments is listed here.

Reactions:
- Iminoaspartate => Quinolinate. Quinolinate + 2 H2O + Orthophosphate <=> Iminoaspartate + Glycerone phosphate (R04292, EC 2.5.1.72). Catalysed by quinolinate synthase: nadA (ACPVTF_13325).
- Deamino-NAD+ => NAD+. ATP + Deamino-NAD+ + Ammonia <=> AMP + Diphosphate + NAD+ (R00189, EC 6.3.1.5). Catalysed by NAD+ synthase: nadE (ACPVTF_13310).
- Nicotinate D-ribonucleoside <=> Nicotinate. Nicotinate D-ribonucleoside + Orthophosphate <=> Nicotinate + alpha-D-Ribose 1-phosphate + H+ (R02295, EC 2.4.2.1). Catalysed by purine-nucleoside phosphorylase: deoD (ACPVTF_10140).
- Nicotinamide-beta-riboside <=> Nicotinamide. Nicotinamide-beta-riboside + Orthophosphate <=> Nicotinamide + alpha-D-Ribose 1-phosphate (R02294, EC 2.4.2.1). Catalysed by purine-nucleoside phosphorylase: deoD.

This pathway is Nicotinate and nicotinamide metabolism - Geobacillus icigianus.
KEGG pathway gic00760
Class: Metabolism > Metabolism of cofactors and vitamins
